Enterobactin biosynthesis in Vibrio qinghaiensis

Class: Siderophore biosynthesis. Proteins placed by automatic annotation (unreviewed entries).

Member. Genes: CCZ37_04310 (A0A223MW95), CCZ37_18060 (A0A223N3V2)
  apo-[aryl-carrier protein] + CoA = holo-[aryl-carrier protein] + adenosine 3',5'-bisphosphate + H(+) [RHEA:48404]
  apo-[peptidyl-carrier protein] + CoA = holo-[peptidyl-carrier protein] + adenosine 3',5'-bisphosphate + H(+) [RHEA:46228]
